# Ribosome - Sulfuriferula plumbiphila
KEGG pathway splb03010
Organism: Sulfuriferula plumbiphila (Prokaryotes > Bacteria > Betaproteobacteria > Sulfuriferula)
Genes are placed on KEGG's reference pathway by orthology. The organism may not use every step.
Class: Genetic Information Processing > Translation

## Genes
  rpsA (SFPGR_20120): 30S ribosomal protein S1 [K02945]
  rpsB (SFPGR_24730): 30S ribosomal protein S2 [K02967]
  rpsC (SFPGR_07210): 30S ribosomal protein S3 [K02982]
  rpsD (SFPGR_07390): 30S ribosomal protein S4 [K02986]
  rpsE (SFPGR_07320): 30S ribosomal protein S5 [K02988]
  rpsF (SFPGR_27850): 30S ribosomal protein S6 [K02990]
  rpsG (SFPGR_07110): 30S ribosomal protein S7 [K02992]
  rpsH (SFPGR_07290): 30S ribosomal protein S8 [K02994]
  rpsI (SFPGR_05560): 30S ribosomal protein S9 [K02996]
  rpsJ (SFPGR_07140): 30S ribosomal protein S10 [K02946]
  rpsK (SFPGR_07380): 30S ribosomal protein S11 [K02948]
  rpsL (SFPGR_07100): 30S ribosomal protein S12 [K02950]
  rpsM (SFPGR_07370): 30S ribosomal protein S13 [K02952]
  rpsN (SFPGR_07280): 30S ribosomal protein S14 [K02954]
  rpsO (SFPGR_25720): 30S ribosomal protein S15 [K02956]
  rpsP (SFPGR_06640): 30S ribosomal protein S16 [K02959]
  rpsQ (SFPGR_07240): 30S ribosomal protein S17 [K02961]
  rpsR (SFPGR_27830): 30S ribosomal protein S18 [K02963]
  rpsS (SFPGR_07190): 30S ribosomal protein S19 [K02965]
  rpsT (SFPGR_15430): 30S ribosomal protein S20 [K02968]
  rpsU (SFPGR_06540): 30S ribosomal protein S21 [K02970]
  rplA (SFPGR_07050): 50S ribosomal protein L1 [K02863]
  rplB (SFPGR_07180): 50S ribosomal protein L2 [K02886]
  rplC (SFPGR_07150): 50S ribosomal protein L3 [K02906]
  rplD (SFPGR_07160): 50S ribosomal protein L4 [K02926]
  rplE (SFPGR_07270): 50S ribosomal protein L5 [K02931]
  rplF (SFPGR_07300): 50S ribosomal protein L6 [K02933]
  rplL (SFPGR_07070): 50S ribosomal protein L7/L12 [K02935]
  rplI (SFPGR_27820): 50S ribosomal protein L9 [K02939]
  rplJ (SFPGR_07060): 50S ribosomal protein L10 [K02864]
  rplK (SFPGR_07040): 50S ribosomal protein L11 [K02867]
  rplM (SFPGR_05550): 50S ribosomal protein L13 [K02871]
  rplN (SFPGR_07250): 50S ribosomal protein L14 [K02874]
  rplO (SFPGR_07340): 50S ribosomal protein L15 [K02876]
  rplP (SFPGR_07220): 50S ribosomal protein L16 [K02878]
  rplQ (SFPGR_07410): 50S ribosomal protein L17 [K02879]
  rplR (SFPGR_07310): 50S ribosomal protein L18 [K02881]
  rplS (SFPGR_06610): 50S ribosomal protein L19 [K02884]
  rplT (SFPGR_16570): 50S ribosomal protein L20 [K02887]
  rplU (SFPGR_08390): 50S ribosomal protein L21 [K02888]
  rplV (SFPGR_07200): 50S ribosomal protein L22 [K02890]
  rplW (SFPGR_07170): 50S ribosomal protein L23 [K02892]
  rplX (SFPGR_07260): 50S ribosomal protein L24 [K02895]
  rplY (SFPGR_06980): 50S ribosomal protein L25 [K02897]
  rpmA (SFPGR_08380): 50S ribosomal protein L27 [K02899]
  rpmB (SFPGR_34640): 50S ribosomal protein L28 [K02902]
  rpmC (SFPGR_07230): 50S ribosomal protein L29 [K02904]
  rpmD (SFPGR_07330): 50S ribosomal protein L30 [K02907]
  rpmE (SFPGR_34200): 50S ribosomal protein L31 [K02909]
  rpmF (SFPGR_22760): 50S ribosomal protein L32 [K02911]
  rpmG (SFPGR_34650): 50S ribosomal protein L33 [K02913]
  rpmI (SFPGR_16560): 50S ribosomal protein L35 [K02916]
  SFPGR_r00010: 16S ribosomal RNA [K01977]
  SFPGR_r00040: 16S ribosomal RNA [K01977]
  SFPGR_r00020: 23S ribosomal RNA [K01980]
  SFPGR_r00050: 23S ribosomal RNA [K01980]
  SFPGR_r00030: 5S ribosomal RNA [K01985]
  SFPGR_r00060: 5S ribosomal RNA [K01985]
